1,4-dihydroxy-2-naphthoate biosynthesis in Photobacterium frigidiphilum

Class: Quinol/quinone metabolism. Proteins placed by automatic annotation (unreviewed entries).

Sub-pathway: 1,4-dihydroxy-2-naphthoate from chorismate
Step 1 of 7: isochorismate synthase (EC 5.4.4.2). Genes: menF (C9J12_03185, A0A2T3JPK3)
  chorismate = isochorismate [RHEA:18985]
Step 2 of 7: 2-succinyl-5-enolpyruvyl-6-hydroxy-3-cyclohexene-1-carboxylic-acid synthase (EC 2.2.1.9). Genes: menD (C9J12_03190, A0A2T3JPK0)
  isochorismate + 2-oxoglutarate + H(+) = 5-enolpyruvoyl-6-hydroxy-2-succinyl-cyclohex-3-ene-1-carboxylate + CO2 [RHEA:25593]
Step 3 of 7: 2-succinyl-6-hydroxy-2,4-cyclohexadiene-1-carboxylate synthase (EC 4.2.99.20). Genes: menH (C9J12_03195, A0A2T3JPI6)
  5-enolpyruvoyl-6-hydroxy-2-succinyl-cyclohex-3-ene-1-carboxylate = (1R,6R)-6-hydroxy-2-succinyl-cyclohexa-2,4-diene-1-carboxylate + pyruvate [RHEA:25597]
Step 4 of 7: o-succinylbenzoate synthase (EC 4.2.1.113). Genes: menC (C9J12_03200, A0A2T3JPX3)
  (1R,6R)-6-hydroxy-2-succinyl-cyclohexa-2,4-diene-1-carboxylate = 2-succinylbenzoate + H2O [RHEA:10196]
Step 6 of 7: 1,4-dihydroxy-2-naphthoyl-CoA synthase (EC 4.1.3.36). Genes: menB (C9J12_12675, A0A2T3JGJ3)
  2-succinylbenzoyl-CoA + H(+) = 1,4-dihydroxy-2-naphthoyl-CoA + H2O [RHEA:26562]
